Citric acid cycle in Bacteroides stercoris ERR2230062
Subsystem of AGORA2 Bacteroides stercoris ERR2230062, a genome-scale metabolic model of Bacteroides stercoris ERR2230062, version 2.01. It holds 16 reactions and 14 genes.

reaction | equation | compartment | EC | gene rule | PMID
ACONTa: aconitase (half-reaction A, Citrate hydro-lyase) | Citrate ⇌ cis-Aconitate + H2O | cytosol | 4.2.1.3 | ERR2230062.contigs.RAST.CDS.2190 and unknown gene | -
ACONTb: aconitase (half-reaction B, Isocitrate hydro-lyase) | cis-Aconitate + H2O ⇌ Isocitrate | cytosol | 4.2.1.3 | ERR2230062.contigs.RAST.CDS.2190 and unknown gene | -
ICDHx: isocitrate dehydrogenase NAD | Isocitrate + NAD+ ⇌ 2-Oxoglutarate + CO2 + NADH | cytosol | 1.1.1.41 | - | -
ICDHyr: isocitrate dehydrogenase (NADP) | Isocitrate + NADP+ ⇌ 2-Oxoglutarate + CO2 + NADPH | cytosol | 1.1.1.42 | - | -
OOR2r: 2-oxoglutarate synthase (rev) | CO2 + Reduced ferredoxin + Succinyl-CoA ⇌ 2-Oxoglutarate + CoA + Oxidized ferredoxin + H+ | cytosol | 1.2.7.3 | (ERR2230062.contigs.RAST.CDS.2136 or ERR2230062.contigs.RAST.CDS.358) or ERR2230062.contigs.RAST.CDS.2139 or (ERR2230062.contigs.RAST.CDS.2138 or ERR2230062.contigs.RAST.CDS.359) or ERR2230062.contigs.RAST.CDS.2135 | -
OAASr: Oxaloacetate synthase, reversible | Citrate + CoA + H+ ⇌ Acetyl-CoA + H2O + Oxaloacetate | cytosol | 2.3.3.1, 2.3.3.3, 4.1.3.7 | ERR2230062.contigs.RAST.CDS.2188 | -
MDH: Malate Dehydrogenase | L-malate + NAD+ ⇌ H+ + NADH + Oxaloacetate | cytosol | 1.1.1.299, 1.1.1.37 | ERR2230062.contigs.RAST.CDS.143 or ERR2230062.contigs.RAST.CDS.133 | -
PPCKr: phosphoenolpyruvate carboxykinase | ATP + Oxaloacetate ⇌ ADP + CO2 + Phosphoenolpyruvate | cytosol | 4.1.1.49 | ERR2230062.contigs.RAST.CDS.365 | -
SUCD4: succinate dehyrdogenase | FADH2 + Ubiquinone-8 ⇌ FAD + Ubiquinol-8 | cytosol | 1.3.99.1 | ERR2230062.contigs.RAST.CDS.496 and ERR2230062.contigs.RAST.CDS.497 | -
FRD2: fumarate reductase | Fumarate + Menaquinol 8 → Menaquinone 8 + Succinate | cytosol | 1.3.99.1 | ERR2230062.contigs.RAST.CDS.497 or (ERR2230062.contigs.RAST.CDS.496 and ERR2230062.contigs.RAST.CDS.497) | -
SUCD1: succinate dehydrogenase | FAD + Succinate ⇌ FADH2 + Fumarate | cytosol | 1.3.5.2 | ERR2230062.contigs.RAST.CDS.496 and ERR2230062.contigs.RAST.CDS.497 and unknown gene | -
FRD3: fumarate reductase | 2-Demethylmenaquinol 8 + Fumarate → 2-Demethylmenaquinone 8 + Succinate | cytosol | 1.3.99.1 | ERR2230062.contigs.RAST.CDS.497 or (ERR2230062.contigs.RAST.CDS.497 and ERR2230062.contigs.RAST.CDS.496) | -
SUCDi: succinate dehydrogenase (irreversible) | Ubiquinone-8 + Succinate → Fumarate + Ubiquinol-8 | cytosol | 1.3.5.2 | ERR2230062.contigs.RAST.CDS.497 or (ERR2230062.contigs.RAST.CDS.497 and ERR2230062.contigs.RAST.CDS.496) | -
FRD7: fumarate reductase | Fumarate + Ubiquinol-8 → Ubiquinone-8 + Succinate | cytosol | 1.3.99.1 | - | -
SUCOAS: succinyl-CoA synthetase (ADP-forming) | ATP + CoA + Succinate ⇌ ADP + phosphate + Succinyl-CoA | cytosol | 6.2.1.5 | - | -
FUM: Fumarase | Fumarate + H2O ⇌ L-malate | cytosol | 4.2.1.2 | ERR2230062.contigs.RAST.CDS.626 | -